Fatty Acid Degradation in Brevundimonas sp. DS20
Subsystem of KBase model GCF_001310255.1, a genome-scale metabolic model of Brevundimonas sp. DS20. It holds 5 reactions and 10 genes.
The model file names no subsystems; reactions are grouped by the subsystem or pathway that their identifiers have in BiGG, VMH, KEGG or MetaCyc, so a group may be only a fragment of its pathway.

1. (S)-3-Hydroxybutanoyl-CoA:NAD+ oxidoreductase, EC 1.1.1.211, 1.1.1.35
   NAD + (S)-3-Hydroxybutyryl-CoA ⇌ NADH + H+ + Acetoacetyl-CoA  (cytosol)
   Genes: JL11_RS10700 and JL11_RS01280

2. Acetyl-CoA:acetyl-CoA C-acetyltransferase, EC 2.3.1.9
   2 Acetyl-CoA ⇌ CoA + Acetoacetyl-CoA  (cytosol)
   Genes: (JL11_RS00550 and JL11_RS01275 and JL11_RS01410) or (JL11_RS00550 and JL11_RS01275 and JL11_RS01410 and JL11_RS03180)

3. (S)-3-Hydroxybutanoyl-CoA 3-epimerase, EC 5.1.2.3
   (S)-3-Hydroxybutyryl-CoA ⇌ (R)-3-Hydroxybutanoyl-CoA  (cytosol)
   Genes: JL11_RS01280

4. (S)-3-Hydroxybutanoyl-CoA hydro-lyase, EC 4.2.1.-, 4.2.1.17, 4.2.1.55
   (S)-3-Hydroxybutyryl-CoA ⇌ H2O + Crotonyl-CoA  (cytosol)
   Genes: JL11_RS06525 and JL11_RS02440 and JL11_RS07370

5. Butanoyl-CoA:oxygen 2-oxidoreductase, EC 1.3.3.6, 1.3.8.1, 1.3.99.-
   Crotonyl-CoA + FADH2 → FAD + H+ + Butyryl-CoA  (cytosol)
   Genes: JL11_RS13285